Organism: Caulifigura coniformis. Proteins placed by automatic annotation (unreviewed entries).

Member: aldose 1-epimerase (EC 5.1.3.3). Genes: mro_1 (Pan44_25260, A0A517SED8), mro_2 (Pan44_48240, A0A517SKX0)
  alpha-D-glucose = beta-D-glucose [RHEA:10264]

Pathway: hexose metabolism (carbohydrate metabolism) in Caulifigura coniformis.
